# Arachidonic acid metabolism - Manduca sexta (tobacco hornworm)
KEGG pathway msex00590
Organism: Manduca sexta (tobacco hornworm) (Eukaryotes > Animals > Insects > Lepidoptera)
Derived from the reference map by orthology, which does not show that the pathway is active here.
Class: Metabolism > Lipid metabolism

Reactions
Phosphatidylcholine <=> Arachidonate. Phosphatidylcholine + H2O <=> 1-Acyl-sn-glycero-3-phosphocholine + Arachidonate (R01317, EC 3.1.1.4). Catalysed by secretory phospholipase A2: 115452722, 119192173, GXIVsPLA2 (115455851), 115456044, 115447473; phospholipase B1, membrane-associated: 115448137; calcium-independent phospholipase A2: iPLA2-VIA (115441201).
Prostaglandin F2alpha => 15-Keto-prostaglandin F2alpha. Prostaglandin F2alpha + NAD+ <=> 15-Keto-prostaglandin F2alpha + NADH + H+ (R02683, EC 1.1.1.141). Catalysed by 15-hydroxyprostaglandin dehydrogenase (NAD): 115440093, 115451205, 115451206, 115451209, 115451210, 115451211, 115451213, 115451214, 115451218, 115451219, 115451220, 115451223, 115451224, 115451225, 115451226, 115441183, 115453692, 115453693, 115453766, 115453771, 115454868, Adh (115445273), 115445282, 115445285, 115445292, 119189548.
Prostaglandin H2 <=> Prostaglandin E2 (R02265, EC 5.3.99.3). Catalysed by microsomal prostaglandin-E synthase 2: Su(P) (115448537); cytosolic prostaglandin-E synthase: 119190937, 115455421, 119193293, 115444925.
Prostaglandin E2 => (5Z,13E)-11alpha-Hydroxy-9,15-dioxoprost-5,13-dienoate. Prostaglandin E2 + NAD+ <=> (5Z,13E)-11alpha-Hydroxy-9,15-dioxoprost-5,13-dienoate + NADH + H+ (R02580, EC 1.1.1.141). Catalysed by 15-hydroxyprostaglandin dehydrogenase (NAD): 115440093, 115451205, 115451206, 115451209, 115451210, 115451211, 115451213, 115451214, 115451218, 115451219, 115451220, 115451223, 115451224, 115451225, 115451226, 115441183, 115453692, 115453693, 115453766, 115453771, 115454868, Adh, 115445282, 115445285, 115445292, 119189548.
(5Z,13E)-11alpha-Hydroxy-9,15-dioxoprost-5,13-dienoate => (5Z)-11alpha-Hydroxy-9,15-dioxoprostanoate. (5Z)-11alpha-Hydroxy-9,15-dioxoprostanoate + NAD+ <=> (5Z,13E)-11alpha-Hydroxy-9,15-dioxoprost-5,13-dienoate + NADH + H+ (R04556, EC 1.3.1.48). Catalysed by prostaglandin reductase 1: 115452134, 115453850, 115454943, 119189203, 115445212.
(5Z,13E)-11alpha-Hydroxy-9,15-dioxoprost-5,13-dienoate => (5Z)-11alpha-Hydroxy-9,15-dioxoprostanoate. (5Z)-11alpha-Hydroxy-9,15-dioxoprostanoate + NADP+ <=> (5Z,13E)-11alpha-Hydroxy-9,15-dioxoprost-5,13-dienoate + NADPH + H+ (R04557, EC 1.3.1.48). Catalysed by prostaglandin reductase 1: 115452134, 115453850, 115454943, 119189203, 115445212.
Prostaglandin E2 => Prostaglandin F2alpha. Prostaglandin F2alpha + NADP+ <=> Prostaglandin E2 + NADPH + H+ (R02581, EC 1.1.1.184, 1.1.1.189). Catalysed by carbonyl reductase 1: 115449633, 115449637, 115452803, 115442558, 115443816, 115446743, 115449710.
Prostaglandin H2 <=> Prostaglandin D2 (R02266, EC 5.3.99.2). Catalysed by prostaglandin-H2 D-isomerase / glutathione transferase: 115441788, 115441789, 115441798, 115441804, 115441805, 115441806.
Prostaglandin H2 => Prostaglandin F2alpha. Thioredoxin + Prostaglandin H2 <=> Thioredoxin disulfide + Prostaglandin F2alpha (R09506, EC 1.11.1.20). Catalysed by prostamide/prostaglandin F2alpha synthase: 115456332.
Leukotriene A4 => Leukotriene B4. Leukotriene A4 + H2O <=> Leukotriene B4 (R03057, EC 3.3.2.6). Catalysed by leukotriene-A4 hydrolase: 115448509.
Leukotriene B4 => 12-Keto-leukotriene B4. Leukotriene B4 + NAD+ <=> 12-Keto-leukotriene B4 + H+ + NADH (R03863, EC 1.3.1.48). Catalysed by prostaglandin reductase 1: 115452134, 115453850, 115454943, 119189203, 115445212.
Leukotriene B4 => 12-Keto-leukotriene B4. Leukotriene B4 + NADP+ <=> 12-Keto-leukotriene B4 + H+ + NADPH (R03864, EC 1.3.1.48). Catalysed by prostaglandin reductase 1: 115452134, 115453850, 115454943, 119189203, 115445212.
Leukotriene C4 => Leukotriene D4. Leukotriene C4 + H2O <=> Leukotriene D4 + L-Glutamate (R09875, EC 3.4.19.14). Catalysed by gamma-glutamyltranspeptidase / glutathione hydrolase / leukotriene-C4 hydrolase: 115447889, 115439836.
